Organism: Mus musculus
Source: Rat Genome Database disease ontology annotations
Evidence codes: ISO sequence orthology

Genes annotated directly (3):
- Cacna1s (calcium channel, voltage-dependent, L type, alpha 1S subunit): ISO from ClinVar PMID:10074484 | susceptibility, ISO from OMIM
- H2-M2 (histocompatibility 2, M region locus 2): ISO PMID:1752149
- H2-Q4 (histocompatibility 2, Q region locus 4): ISO PMID:1752149

Disease: Thyrotoxic Periodic Paralysis
A rare condition featuring recurrent episodes of skeletal muscle weakness that occurs only in people with high thyroid hormone levels (thyrotoxicosis).
Identifier: DOID:9006927
Synonyms: TTPP1; TTPP2; TTPP3
Parent terms: is a hypokalemic periodic paralysis; is a thyrotoxicosis
